MapMan bin: Protein modification > cysteine disulfide formation > apoplast > atypical quiescin sulfhydryl oxidase (QSOX)
Species: Spirodela polyrhiza
Database: MapMan bin assignment (PLAZA 5.0)
Identifier: 18.12.4.1
Parent bin: Protein modification > cysteine disulfide formation > apoplast

Genes assigned to this bin (1):
- Spipo8G0060400
